Cyanoamino acid metabolism - Corynebacterium aquatimens
KEGG pathway caqm00460
Organism: Corynebacterium aquatimens (Prokaryotes > Bacteria > Actinomycetota > Corynebacterium)
The steps and any description are KEGG's general ones. This genome's genes are matched to them by orthology.
Class: Metabolism > Metabolism of other amino acids

[Reactions]
* L-Asparagine => L-Aspartate. L-Asparagine + H2O <=> L-Aspartate + Ammonia (R00485, EC 3.5.1.1). Catalysed by L-asparaginase: ansB (CAQUA_03995).
* Dhurrin => (S)-4-Hydroxymandelonitrile. Dhurrin + H2O <=> (S)-4-Hydroxymandelonitrile + beta-D-Glucose (R10035, EC 3.2.1.21). Catalysed by beta-glucosidase: bglA (CAQUA_09810).
* Glycine <=> L-Serine. 5,10-Methylenetetrahydrofolate + Glycine + H2O <=> Tetrahydrofolate + L-Serine (R00945, EC 2.1.2.1). Catalysed by glycine hydroxymethyltransferase: glyA1 (CAQUA_07695).
* Prunasin => Mandelonitrile. Prunasin + H2O <=> Mandelonitrile + D-Glucose (R02558, EC 3.2.1.21). Catalysed by beta-glucosidase: bglA.
* Amygdalin => Prunasin. Prunasin + D-Glucose <=> Amygdalin + H2O (R02985, EC 3.2.1.21). Catalysed by beta-glucosidase: bglA.
* Lotaustralin => (2R)-2-Hydroxy-2-methylbutanenitrile. Lotaustralin + H2O <=> (2R)-2-Hydroxy-2-methylbutanenitrile + beta-D-Glucose (R10039, EC 3.2.1.21). Catalysed by beta-glucosidase: bglA.
* Linamarin => Acetone cyanohydrin. Linamarin + H2O <=> Acetone cyanohydrin + beta-D-Glucose (R10040, EC 3.2.1.21). Catalysed by beta-glucosidase: bglA.
